# Cobalamin transport and metabolism - Polymorphospora rubra
KEGG pathway pry04980
Organism: Polymorphospora rubra (Prokaryotes > Bacteria > Actinomycetota > Polymorphospora)
Genes are placed on KEGG's reference pathway by orthology. The organism may not use every step.
Class: Organismal Systems > Digestive system

## Interactions and regulation (reference wiring, genes placed by orthology)
* Key: -> activation, -| inhibition, => induced expression, =| repressed expression, --- binding, -+- dissociation, ..> indirect effect, -/- lost interaction, ... state change.
* Prubr_37770 [MMAB]/Prubr_56340 [MMAB] -> Cob(II)alamin (binding/association)
* Cobamide coenzyme -> Prubr_56190 [MUT]/Prubr_56200 [MUT]/Prubr_56210 [MUT]
* Cobamide coenzyme --- argK/Prubr_38260 [MMAA]
* argK/Prubr_38260 [MMAA] --- Prubr_56190 [MUT]/Prubr_56200 [MUT]/Prubr_56210 [MUT]

## Genes
* Prubr_37770: cob(I)yrinic acid a,c-diamide adenosyltransferase [K00798; EC 2.5.1.17]
* Prubr_56340: hypothetical protein [K00798; EC 2.5.1.17]
* Prubr_38260: transporter [K07588; EC 3.6.5.-]
* argK (Prubr_56220): ATPase/protein kinase [K07588; EC 3.6.5.-]
* Prubr_56190: hypothetical protein [K01847; EC 5.4.99.2]
* Prubr_56200: hypothetical protein [K01847; EC 5.4.99.2]
* Prubr_56210: methylmalonyl-CoA mutase [K01847; EC 5.4.99.2]
* metH (Prubr_46620): 5-methyltetrahydrofolate--homocysteine methyltransferase [K00548; EC 2.1.1.13]
